Nitrotoluene degradation - Lignipirellula cremea
KEGG pathway lcre00633
Organism: Lignipirellula cremea (Prokaryotes > Bacteria > Planctomycetota > Lignipirellula)
Derived from the reference map by orthology, which does not show that the pathway is active here.
Class: Metabolism > Xenobiotics biodegradation and metabolism

## Reactions
* Trinitrotoluene => 4-Hydroxylamino-2,6-dinitrotoluene. Trinitrotoluene + 2 NADPH + 2 H+ <=> 4-Hydroxylamino-2,6-dinitrotoluene + 2 NADP+ + H2O (R08014, EC 1.-.-.-). Catalysed by N-ethylmaleimide reductase: nemA (Pla8534_30210).
* 2,4-Diamino-6-nitrotoluene <=> 2,4-Diamino-6-hydroxylaminotoluene (R08034, EC 1.12.99.6). Catalysed by hydrogenase large subunit: Pla8534_71060; hydrogenase small subunit: Pla8534_71050.
* Trinitrotoluene => 4-Hydroxylamino-2,6-dinitrotoluene. Trinitrotoluene + 2 NADH + 2 H+ <=> 4-Hydroxylamino-2,6-dinitrotoluene + 2 NAD+ + H2O (R08017, EC 1.-.-.-). Catalysed by N-ethylmaleimide reductase: nemA.
* Trinitrotoluene => 2-Hydroxylamino-4,6-dinitrotoluene. Trinitrotoluene + 2 NADH + 2 H+ <=> 2-Hydroxylamino-4,6-dinitrotoluene + 2 NAD+ + H2O (R08042, EC 1.-.-.-). Catalysed by N-ethylmaleimide reductase: nemA.
